Organism: Chrysemys picta bellii. Proteins placed by automatic annotation (unreviewed entries).

Member: aldose 1-epimerase (EC 5.1.3.3). Genes: GALM (A0A8C3HYU2)
  alpha-D-glucose = beta-D-glucose [RHEA:10264]
  alpha-D-galactose = beta-D-galactose [RHEA:28675]
Member: UDP-glucose--hexose-1-phosphate uridylyltransferase (EC 2.7.7.12). Genes: GALT (A0A8C3H6D2)
  alpha-D-galactose 1-phosphate + UDP-alpha-D-glucose = alpha-D-glucose 1-phosphate + UDP-alpha-D-galactose [RHEA:13989]
Member: UDP-glucose 4-epimerase (EC 5.1.3.2); UDP-N-acetylglucosamine 4-epimerase (EC 5.1.3.7). Genes: GALE (A0A8C3H5E6)
  UDP-alpha-D-glucose = UDP-alpha-D-galactose [RHEA:22168]
  UDP-N-acetyl-alpha-D-glucosamine = UDP-N-acetyl-alpha-D-galactosamine [RHEA:20517]
Member: aldose 1-epimerase (EC 5.1.3.3). Genes: GALM (A0A8C3HYK0)
  alpha-D-galactose = beta-D-galactose [RHEA:28675]

Pathway: galactose metabolism (carbohydrate metabolism) in Chrysemys picta bellii.
